# Hematopoietic cell lineage - Orcinus orca (killer whale)
KEGG pathway oor04640
Organism: Orcinus orca (killer whale) (Eukaryotes > Animals > Mammals > Artiodactyla)
Derived from the reference map by orthology, which does not show that the pathway is active here.
Class: Organismal Systems > Immune system

Blood-cell development progresses from a hematopoietic stem cell (HSC), which can undergo either self-renewal or differentiation into a multilineage committed progenitor cell: a common lymphoid progenitor (CLP) or a common myeloid progenitor (CMP). A CLP gives rise to the lymphoid lineage of white blood cells or leukocytes-the natural killer (NK) cells and the T and B lymphocytes. A CMP gives rise to the myeloid lineage, which comprises the rest of the leukocytes, the erythrocytes (red blood cells), and the megakaryocytes that produce platelets important in blood clotting. Cells undergoing these differentiation process express a stage- and lineage-specific set of surface markers. Therefore cellular stages are identified by the specific expression patterns of these genes.

Genes:
- DNTT (101287627): DNA nucleotidylexotransferase isoform X1 [K00977; EC 2.7.7.31]
- CD38 (101284537): ADP-ribosyl cyclase/cyclic ADP-ribose hydrolase 1 [K01242; EC 3.2.2.6, 2.4.99.20]
- MME (101279513): neprilysin isoform X1 [K01389; EC 3.4.24.11]
- TNF (101269870): tumor necrosis factor [K03156]
- CD55 (101269344): complement decay-accelerating factor isoform X2 [K04006]
- CD59 (101270585): CD59 glycoprotein [K04008]
- 101270919: LOW QUALITY PROTEIN: CD59 glycoprotein [K04008]
- CR1 (101290167): complement receptor type 1 isoform X1 [K04011]
- CR2 (101269842): complement receptor type 2 isoform X3 [K04012]
- IL1A (101272616): interleukin-1 alpha isoform X1 [K04383]
- IL1R1 (101277609): interleukin-1 receptor type 1 isoform X1 [K04386]
- IL1R2 (101276960): interleukin-1 receptor type 2 isoform X2 [K04387]
- CD14 (101283534): monocyte differentiation antigen CD14 [K04391]
- IL1B (101284892): interleukin-1 beta isoform X2 [K04519]
- 101275202: interleukin-3 [K04736]
- IL3RA (105748918): interleukin-3 receptor subunit alpha isoform X1 [K04737]
- IL6R (101274728): interleukin-6 receptor subunit alpha isoform X5 [K05055]
- IL11RA (101272521): interleukin-11 receptor subunit alpha isoform X3 [K05056]
- CSF3R (101275322): granulocyte colony-stimulating factor receptor isoform X1 [K05061]
- CSF2RA (101280976): granulocyte-macrophage colony-stimulating factor receptor subunit alpha isoform X1 [K05066]
- IL5RA (101277768): interleukin-5 receptor subunit alpha [K05067]
- IL2RA (101275717): interleukin-2 receptor subunit alpha isoform X3 [K05068]
- IL4R (101281237): interleukin-4 receptor subunit alpha isoform X2 [K05071]
- IL7R (101275057): interleukin-7 receptor subunit alpha [K05072]
- 101282073: interleukin-9 receptor isoform X3 [K05073]
- EPOR (101286556): erythropoietin receptor [K05079]
- CSF1R (101273049): macrophage colony-stimulating factor 1 receptor isoform X1 [K05090; EC 2.7.10.1]
- KIT (101269214): mast/stem cell growth factor receptor Kit isoform X4 [K05091; EC 2.7.10.1]
- FLT3 (101278112): receptor-type tyrosine-protein kinase FLT3 isoform X1 [K05092; EC 2.7.10.1]
- IL6 (101281783): LOW QUALITY PROTEIN: interleukin-6 [K05405]
- IL11 (101273916): interleukin-11 [K05417]
- CSF3 (101286580): granulocyte colony-stimulating factor [K05423]
- CSF2 (101286998): granulocyte-macrophage colony-stimulating factor [K05427]
- IL5 (101289183): interleukin-5 [K05428]
- IL4 (101290331): interleukin-4 [K05430]
- IL7 (101276026): interleukin-7 isoform X1 [K05431]
- EPO (101276756): erythropoietin [K05437]
- CSF1 (101278934): macrophage colony-stimulating factor 1 isoform X1 [K05453]
- FLT3LG (101278970): fms-related tyrosine kinase 3 ligand isoform X2 [K05454]
- KITLG (101277409): kit ligand isoform X3 [K05461]
- 101277587: kit ligand-like [K05461]
- CD44 (101274555): CD44 antigen isoform X20 [K06256]
- CD36 (101272221): platelet glycoprotein 4 isoform X3 [K06259]
- GP5 (101285973): platelet glycoprotein V [K06260]
- GP1BA (101285921): platelet glycoprotein Ib alpha chain [K06261]
- GP1BB (105748300): platelet glycoprotein Ib beta chain [K06262]
- GP9 (101287351): platelet glycoprotein IX isoform X2 [K06263]
- 101273170: T-cell surface glycoprotein CD1b-2 isoform X1 [K06448]
- CD2 (101280181): T-cell surface antigen CD2 [K06449]
- 101279567: T-cell surface glycoprotein CD3 delta chain [K06450]
- 101279986: T-cell surface glycoprotein CD3 epsilon chain [K06451]
- 101279311: T-cell surface glycoprotein CD3 gamma chain isoform X2 [K06452]
- CD4 (101285114): T-cell surface glycoprotein CD4 [K06454]
- CD5 (101270178): T-cell surface glycoprotein CD5 [K06455]
- CD7 (101271691): T-cell antigen CD7 [K06457]
- CD8A (101285165): T-cell surface glycoprotein CD8 alpha chain isoform X1 [K06458]
- CD8B (101284904): T-cell surface glycoprotein CD8 beta chain [K06459]
- CD9 (101277944): CD9 antigen [K06460]
- ITGAM (101287801): integrin alpha-M isoform X1 [K06461]
- CD19 (101270864): B-lymphocyte antigen CD19 isoform X1 [K06465]
- 101290007: B-lymphocyte antigen CD20 [K06466]
- CD22 (105748807): B-cell receptor CD22 [K06467]
- CD24 (101270918): signal transducer CD24 [K06469]
- 117197913: signal transducer CD24-like [K06469]
- 117202194: signal transducer CD24-like [K06469]
- 117203075: signal transducer CD24-like [K06469]
- 101275423: myeloid cell surface antigen CD33 [K06473]
- CD34 (101269595): hematopoietic progenitor cell antigen CD34 isoform X1 [K06474]
- CD37 (101282075): leukocyte antigen CD37 [K06475]
- ITGA2B (101276321): integrin alpha-IIb isoform X2 [K06476]
- ITGA1 (101277805): integrin alpha-1 isoform X1 [K06480]
- ITGA2 (101282448): integrin alpha-2 [K06481]
- ITGA3 (101280352): integrin alpha-3 isoform X1 [K06482]
- ITGA4 (101290446): integrin alpha-4 [K06483]
- ITGA5 (101275353): integrin alpha-5 [K06484]
- ITGA6 (101271340): integrin alpha-6 isoform X1 [K06485]
- ITGB3 (101275188): integrin beta-3 [K06493]
- TFRC (101275788): transferrin receptor protein 1 isoform X2 [K06503]
- GYPA (105748403): glycophorin-A isoform X1 [K06575]
- 101275987: MHC class II antigen [K06752]
- 101276823: MHC class II antigen [K06752]
- 101277081: MHC class II antigen [K06752]
- 101287624: MHC class II antigen [K06752]
- 101287882: MHC class II antigen [K06752]
- 101288385: MHC class II antigen [K06752]
- 101289225: MHC class II antigen [K06752]
- THPO (101275544): thrombopoietin isoform X1 [K06854]
- ANPEP (101276539): aminopeptidase N [K11140; EC 3.4.11.2]
